A KEGG organism pathway
Organism: Mesorhizobium jarvisii (Prokaryotes > Bacteria > Alphaproteobacteria > Mesorhizobium)
Derived from the reference map by orthology, which does not show that the pathway is active here.

Reaction sequence 1:
(1) D-Glucose 1-phosphate => dTDP-glucose. dTTP + D-Glucose 1-phosphate <=> Diphosphate + dTDP-glucose (R02328, EC 2.7.7.24). Catalysed by glucose-1-phosphate thymidylyltransferase: rfbA (EB229_28515).
(2) dTDP-glucose => dTDP-4-oxo-6-deoxy-D-glucose. dTDP-glucose <=> dTDP-4-oxo-6-deoxy-D-glucose + H2O (R06513, EC 4.2.1.46). Catalysed by dTDP-glucose 4,6-dehydratase: rfbB (EB229_28505).
(3) dTDP-4-oxo-6-deoxy-D-glucose <=> dTDP-4-dehydro-beta-L-rhamnose (R06514, EC 5.1.3.13). Catalysed by dTDP-4-dehydrorhamnose 3,5-epimerase: EB229_00990, rfbC (EB229_28510).
(4) dTDP-4-dehydro-beta-L-rhamnose => dTDP-L-rhamnose. dTDP-L-rhamnose + NADP+ <=> dTDP-4-dehydro-beta-L-rhamnose + NADPH + H+ (R02777, EC 1.1.1.133). Catalysed by dTDP-4-dehydrorhamnose reductase: rfbD (EB229_28500).

Further reactions:
  D-Glucose 1-phosphate <=> D-Glucose 6-phosphate (R08639, EC 5.4.2.2). Catalysed by phosphoglucomutase: EB229_28335.
  1D-myo-Inositol 3-phosphate => myo-Inositol. 1D-myo-Inositol 3-phosphate + H2O <=> myo-Inositol + Orthophosphate (R01187, EC 3.1.3.25). Catalysed by myo-inositol-1(or 4)-monophosphatase: EB229_03010, EB229_06505, EB229_26225.
  myo-Inositol => 2,4,6/3,5-Pentahydroxycyclohexanone. myo-Inositol + NAD+ <=> 2,4,6/3,5-Pentahydroxycyclohexanone + NADH + H+ (R01183, EC 1.1.1.18). Catalysed by myo-inositol 2-dehydrogenase / D-chiro-inositol 1-dehydrogenase: iolG (EB229_02420).
  D-Glucose => D-Glucose 6-phosphate. ATP + D-Glucose <=> ADP + D-Glucose 6-phosphate (R00299, EC 2.7.1.2). Catalysed by glucokinase: EB229_03845; glucokinase: EB229_30030.

Name of this pathway: Streptomycin biosynthesis - Mesorhizobium jarvisii
KEGG pathway mjr00521
Class: Metabolism > Biosynthesis of other secondary metabolites

Modules complete in this genome:
  dTDP-L-Rha biosynthesis, Glc-1P => dTDP-L-Rha (M00793)
